CoA synthesis in Dorea formicigenerans ERR2221255
Subsystem of AGORA2 Dorea formicigenerans ERR2221255, a genome-scale metabolic model of Dorea formicigenerans ERR2221255, version 2.01. It holds 8 reactions and 6 genes.

1. acyl-carrier protein synthase (ACPS1), EC 2.7.8.7
   apoprotein + CoA => acyl carrier protein + H+ + adenosine 3,5-bismonophosphate(4-)  (cytosol)

2. 2 dehydropantoate 2 reductase (DPRr), EC 1.1.1.169
   2-Dehydropantoate + H+ + NADPH <=> NADP+ + (R)-Pantoate  (cytosol)
   Genes: ERR2221255.contigs.RAST.CDS.2386 or ERR2221255.contigs.RAST.CDS.901

3. Pantothenate Kinase (PNTK), EC 2.7.1.33
   ATP + (R)-Pantothenate => D-4-Phosphopantothenate + ADP + H+  (cytosol)
   Genes: ERR2221255.contigs.RAST.CDS.2487

4. Phosphopantothenate-Cysteine Ligase (PPNCL3), EC 6.3.2.-, 6.3.2.5
   D-4-Phosphopantothenate + ATP + L-cysteine => N-((R)-4-Phosphopantothenoyl)-L-cysteine + AMP + H+ + Diphosphate  (cytosol)
   Genes: ERR2221255.contigs.RAST.CDS.826

5. Phosphopantothenoylcysteine Decarboxylase (PPCDC), EC 4.1.1.36
   N-((R)-4-Phosphopantothenoyl)-L-cysteine + H+ => CO2 + Pantetheine 4-phosphate  (cytosol)
   Genes: ERR2221255.contigs.RAST.CDS.826 and ERR2221255.contigs.RAST.CDS.826

6. Phosphopantetheine Adenylyltransferase (Ec 2.7.7.3) (PTPAT)
   ATP + H+ + Pantetheine 4-phosphate => Dephospho-CoA + Diphosphate  (cytosol)
   Genes: ERR2221255.contigs.RAST.CDS.3190

7. Dephospho Coenzyme A Kinase (DPCOAK), EC 2.7.1.24
   ATP + Dephospho-CoA => ADP + CoA + H+  (cytosol)
   Genes: ERR2221255.contigs.RAST.CDS.3343

8. (R)-4-Phosphopantothenate:L-Cysteine Ligase Ec:6.3.2.5 (r0671)
   D-4-Phosphopantothenate + CTP + L-cysteine => N-((R)-4-Phosphopantothenoyl)-L-cysteine + CMP + H+ + Diphosphate  (cytosol)
   Genes: ERR2221255.contigs.RAST.CDS.826

Genes: ERR2221255.contigs.RAST.CDS.3343, ERR2221255.contigs.RAST.CDS.2386, ERR2221255.contigs.RAST.CDS.901, ERR2221255.contigs.RAST.CDS.2487, ERR2221255.contigs.RAST.CDS.826, ERR2221255.contigs.RAST.CDS.3190